Pathway: Phosphotransferase system (PTS) - Azospira inquinata
KEGG pathway aiq02060
Organism: Azospira inquinata (Prokaryotes > Bacteria > Betaproteobacteria > Azospira)
Projected from a reference pathway through KEGG orthologs, so not all of it need apply to this organism.
Only part of this genome's gene assignments is listed here.
Class: Environmental Information Processing > Membrane transport

## Interactions and regulation (reference wiring, genes placed by orthology)
  Key: -> activation, -| inhibition, => induced expression, =| repressed expression, --- binding, -+- dissociation, ..> indirect effect, -/- lost interaction, ... state change.
  D-Mannose is linked to Azoinq_06520 [manXa] (relation type not given)
  Azoinq_06520 [manXa] is linked to D-Mannose 6-phosphate (relation type not given)
  Nitrogen is linked to ptsN (relation type not given)

## Genes
  Azoinq_06520: PTS fructose transporter subunit IIA [K02793; EC 2.7.1.191]
  ptsN (Azoinq_07510): nitrogen PTS system EIIA component [K02806; EC 2.7.1.-]
  ptsP (Azoinq_06510): phosphoenolpyruvate--protein phosphotransferase [K08483; EC 2.7.3.9]
